A KEGG organism pathway
Organism: Helicobacter felis (Prokaryotes > Bacteria > Campylobacterota > Helicobacter)
Projected from a reference pathway through KEGG orthologs, so not all of it need apply to this organism.

[Reaction sequence 1]
(1) UDP => dUDP. dUDP + Thioredoxin disulfide + H2O <=> Thioredoxin + UDP (R02018, EC 1.17.4.1). Catalysed by ribonucleoside-diphosphate reductase alpha chain: nrdA (HFELIS_02780); ribonucleoside-diphosphate reductase beta chain: nrdB (HFELIS_01920).
(2) dUDP <=> dUTP. ATP + dUDP <=> ADP + dUTP (R02331, EC 2.7.4.6). Catalysed by nucleoside-diphosphate kinase: ndk (HFELIS_03280).
(3) dUTP => dUMP. dUTP + H2O <=> dUMP + Diphosphate (R02100, EC 3.6.1.23). Catalysed by dUTP diphosphatase: dut (HFELIS_10260).
(4) dUMP => dTMP. 5,10-Methylenetetrahydrofolate + dUMP + NADPH + H+ <=> Tetrahydrofolate + dTMP + NADP+ (R06613, EC 2.1.1.148). Catalysed by thymidylate synthase (FAD): thyX (HFELIS_01720).
(5) dTMP => dTDP. ATP + dTMP <=> ADP + dTDP (R02094, EC 2.7.4.9). Catalysed by dTMP kinase: tmk (HFELIS_02220).
(6) dTDP <=> dTTP. ATP + dTDP <=> ADP + dTTP (R02093, EC 2.7.4.6). Catalysed by nucleoside-diphosphate kinase: ndk.

[Reaction sequence 2]
(1) UMP <=> UDP. ATP + UMP <=> ADP + UDP (R00158, EC 2.7.4.22). Catalysed by uridylate kinase: pyrH (HFELIS_03640).
(2) UDP <=> UTP. ATP + UDP <=> ADP + UTP (R00156, EC 2.7.4.6). Catalysed by nucleoside-diphosphate kinase: ndk.
(3) UTP => CTP. ATP + UTP + Ammonia <=> ADP + Orthophosphate + CTP (R00571, EC 6.3.4.2). Catalysed by CTP synthase: pyrG (HFELIS_08980). Alternatively: ATP + UTP + L-Glutamine + H2O <=> ADP + Orthophosphate + CTP + L-Glutamate (R00573, EC 6.3.4.2). Catalysed by CTP synthase: pyrG.
(4) CTP <=> CDP. ATP + CDP <=> ADP + CTP (R00570, EC 2.7.4.6). Catalysed by nucleoside-diphosphate kinase: ndk.

[Reaction sequence 3]
(1) ADP => dADP. dADP + Thioredoxin disulfide + H2O <=> Thioredoxin + ADP (R02017, EC 1.17.4.1). Catalysed by ribonucleoside-diphosphate reductase alpha chain: nrdA; ribonucleoside-diphosphate reductase beta chain: nrdB.
(2) dADP => dATP. ATP + dADP <=> ADP + dATP (R01137, EC 2.7.4.6). Catalysed by nucleoside-diphosphate kinase: ndk.
(3) New starting compound: GDP => dGDP. dGDP + Thioredoxin disulfide + H2O <=> GDP + Thioredoxin (R02019, EC 1.17.4.1). Catalysed by ribonucleoside-diphosphate reductase alpha chain: nrdA; ribonucleoside-diphosphate reductase beta chain: nrdB.
(4) dGDP => dGTP. ATP + dGDP <=> ADP + dGTP (R01857, EC 2.7.4.6). Catalysed by nucleoside-diphosphate kinase: ndk.
(5) New starting compound: CDP => dCDP. dCDP + Thioredoxin disulfide + H2O <=> Thioredoxin + CDP (R02024, EC 1.17.4.1). Catalysed by ribonucleoside-diphosphate reductase alpha chain: nrdA; ribonucleoside-diphosphate reductase beta chain: nrdB.
(6) dCDP <=> dCTP. ATP + dCDP <=> ADP + dCTP (R02326, EC 2.7.4.6). Catalysed by nucleoside-diphosphate kinase: ndk.
(7) New starting compound: UDP => dUDP. Reaction R02018 (nrdA, nrdB), as in step 1 of reaction sequence 1.
(8) dUDP <=> dUTP. Reaction R02331 (ndk), as in step 2 of reaction sequence 1.

[Reaction sequence 4]
(1) L-Glutamine => Carbamoyl phosphate. 2 ATP + L-Glutamine + HCO3- + H2O <=> 2 ADP + Orthophosphate + L-Glutamate + Carbamoyl phosphate (R00575, EC 6.3.5.5). Catalysed by carbamoyl-phosphate synthase large subunit: carB (HFELIS_12880); carbamoyl-phosphate synthase small subunit: carA (HFELIS_05040).
(2) Carbamoyl phosphate => N-Carbamoyl-L-aspartate. Carbamoyl phosphate + L-Aspartate <=> Orthophosphate + N-Carbamoyl-L-aspartate (R01397, EC 2.1.3.2). Catalysed by aspartate carbamoyltransferase catalytic subunit: pyrB (HFELIS_11330).
(3) N-Carbamoyl-L-aspartate <=> (S)-Dihydroorotate. (S)-Dihydroorotate + H2O <=> N-Carbamoyl-L-aspartate (R01993, EC 3.5.2.3). Catalysed by dihydroorotase: pyrC2 (HFELIS_02570), pyrC (HFELIS_01160).
(4) (S)-Dihydroorotate <=> Orotate. (S)-Dihydroorotate + Quinone <=> Orotate + Hydroquinone (R01868, EC 1.3.5.2). Catalysed by dihydroorotate dehydrogenase: pyrD (HFELIS_09080).
(5) Orotate + 5-Phospho-alpha-D-ribose 1-diphosphate <=> Orotidine 5'-phosphate. Orotidine 5'-phosphate + Diphosphate <=> Orotate + 5-Phospho-alpha-D-ribose 1-diphosphate (R01870, EC 2.4.2.10). Catalysed by orotate phosphoribosyltransferase: pyrE (HFELIS_10070).
(6) Orotidine 5'-phosphate => UMP. Orotidine 5'-phosphate <=> UMP + CO2 (R00965, EC 4.1.1.23). Catalysed by orotidine-5'-phosphate decarboxylase: pyrF (HFELIS_07550).

[Further reactions]
3-Oxopropanoate => 3-Hydroxypropanoate. 3-Hydroxypropanoate + NADP+ <=> 3-Oxopropanoate + NADPH + H+ (R09289, EC 1.1.1.-). Catalysed by 3-hydroxy acid dehydrogenase / malonic semialdehyde reductase: ydfG (HFELIS_15050).
UMP => Uridine. UMP + H2O <=> Uridine + Orthophosphate (R00963, EC 3.1.3.5). Catalysed by 5'/3'-nucleotidase: surE (HFELIS_05140).
dUMP => dUDP. ATP + dUMP <=> ADP + dUDP (R02098, EC 2.7.4.9). Catalysed by dTMP kinase: tmk.
dUMP => Deoxyuridine. dUMP + H2O <=> Deoxyuridine + Orthophosphate (R02102, EC 3.1.3.5). Catalysed by 5'/3'-nucleotidase: surE.
dTMP => Thymidine. dTMP + H2O <=> Thymidine + Orthophosphate (R01569, EC 3.1.3.5). Catalysed by 5'/3'-nucleotidase: surE.
CMP => Cytidine. CMP + H2O <=> Cytidine + Orthophosphate (R00511, EC 3.1.3.5). Catalysed by 5'/3'-nucleotidase: surE.
dCMP => Deoxycytidine. dCMP + H2O <=> Deoxycytidine + Orthophosphate (R01664, EC 3.1.3.5). Catalysed by 5'/3'-nucleotidase: surE.
2'-Deoxy-5-hydroxymethylcytidine-5'-diphosphate => 2'-Deoxy-5-hydroxymethylcytidine-5'-triphosphate. 2'-Deoxy-5-hydroxymethylcytidine-5'-diphosphate + ATP <=> 2'-Deoxy-5-hydroxymethylcytidine-5'-triphosphate + ADP (R00139, EC 2.7.4.6). Catalysed by nucleoside-diphosphate kinase: ndk.
dCTP => dUTP. dCTP + H2O <=> dUTP + Ammonia (R02325, EC 3.5.4.13). Catalysed by dCTP deaminase: dcd (HFELIS_06700).
3'-UMP => Uridine. 3'-UMP + H2O <=> Uridine + Orthophosphate (R01877, EC 3.1.3.6). Catalysed by 5'/3'-nucleotidase: surE.
3'-CMP => Cytidine. 3'-CMP + H2O <=> Cytidine + Orthophosphate (R02370, EC 3.1.3.6). Catalysed by 5'/3'-nucleotidase: surE.

This pathway is Pyrimidine metabolism - Helicobacter felis.
KEGG pathway hfe00240
Class: Metabolism > Nucleotide metabolism

[Modules complete in this genome]
Pyrimidine ribonucleotide biosynthesis, UMP => UDP/UTP,CDP/CTP (M00052)
Deoxyribonucleotide biosynthesis, ADP/GDP/CDP/UDP => dATP/dGTP/dCTP/dUTP (M00053)
Pyrimidine deoxyribonucleotide biosynthesis, UDP => dTTP (M00938)
